# Phytohormone action > ethylene > perception and signal transduction > signal transducer (EIN3/EIL)

Organism: Daucus carota
Source: MapMan bin assignment (PLAZA 5.0)

Genes assigned to this bin (2):
- DCAR_006623
- DCAR_018974

Identifier: 11.5.2.8
Parent bin: Phytohormone action > ethylene > perception and signal transduction
